Mycobacterium tuberculosis W-148

Carbohydrate-active enzymes of this genome, by CAZy family (locus or protein name [GenBank protein]).
Taxonomy ID: 659019
Lineage: cellular organisms; Bacteria; Bacillati; Actinomycetota; Actinomycetes; Mycobacteriales; Mycobacteriaceae; Mycobacterium; Mycobacterium tuberculosis complex; Mycobacterium tuberculosis
Glycoside Hydrolases (GH) in 31 proteins; GlycosylTransferases (GT) in 45 proteins; Carbohydrate Esterases (CE) in 14 proteins; Carbohydrate-Binding Modules (CBM) in 6 proteins

GH3
  TBPG_000248 [EGE52926.1]
  TBPG_000193 [EGE52875.1]
GH5
  TBPG_000881 [EGE49615.1]
GH6
  TBPG_000067 [EGE52755.1]
GH12
  TBPG_002964 (fragment) [EGE51617.1]
GH13
  TBPG_001161 [EGE49883.1]
  TBPG_001405 [EGE50124.1]
  TBPG_000132 [EGE52818.1]
  TBPG_002344 [EGE51018.1]
GH15
  TBPG_002270 [EGE50952.1]
GH16
  TBPG_000327 [EGE53002.1]
GH38
  TBPG_003424 (fragment) [AKU61846.1]
GH57
  TBPG_000948 [EGE49679.1]
GH65
  TBPG_003545 [EGE52178.1]
  TBPG_001846 [EGE50551.1]
GH76
  TBPG_000378 [EGE49124.1]
GH77
  TBPG_001607 [EGE50321.1]
GH92
  TBPG_000605 [EGE49349.1]
GH183
  TBPG_001588 [EGE50303.1]
  TBPG_003861 [EGE52479.1]
GHnc
  TBPG_004059 [EGE52663.1]
  TBPG_003036 [EGE51684.1]
  TBPG_002320 [EGE50998.2]
  TBPG_001058 [EGE49787.1]
  TBPG_002254 [EGE50938.1]
  TBPG_001710 [EGE50420.1]
  TBPG_003195 [EGE51846.1]
  TBPG_002400 [EGE51072.1]
GT1
  TBPG_001366 [EGE50087.1]
  TBPG_002849 [EGE51509.1]
  TBPG_002845 [EGE51505.1]
  TBPG_002624 [EGE51288.1]
  TBPG_001368 [EGE50089.1]
GT2
  TBPG_001341 [EGE50061.1]
  TBPG_003949 [EGE52558.1]
  TBPG_001358 [EGE50079.1]
  TBPG_001897 [EGE50597.1]
  TBPG_003945 [EGE52555.1]
  TBPG_001362 [EGE50083.1]
  TBPG_002844 [EGE51504.1]
  TBPG_000698 [EGE49440.1]
  TBPG_001356 [EGE50077.1]
  TBPG_001360 [EGE50081.2]
  TBPG_003971 [EGE52578.1]
  TBPG_003375 [EGE52015.1]
  TBPG_003778 [EGE52399.1]
  TBPG_000559 (fragment) [EGE49301.1]
GT4
  TBPG_002488 [AKU61791.1]
  TBPG_000577 [EGE49319.1]
  TBPG_001040 [EGE49768.1]
  TBPG_000947 [EGE49678.1]
  TBPG_002039 [EGE50735.1]
  TBPG_000502 [EGE49246.1]
  TBPG_000234 [EGE52912.1]
GT20
  TBPG_003636 [EGE52265.1]
GT28
  TBPG_002006 [EGE50703.1]
GT35
  TBPG_001162 [EGE49884.1]
GT39
  TBPG_003057 [EGE51704.1]
GT51
  TBPG_000055 [EGE52743.2]
  TBPG_003833 [EGE52452.1]
GT53
  TBPG_003956 [EGE52565.1]
  TBPG_003958 [EGE52566.1]
  TBPG_003957 [AKU61889.1]
GT81
  TBPG_001036 [EGE49764.1]
GT83
  TBPG_001463 [EGE50182.1]
GT85
  TBPG_003955 [EGE52564.1]
GT87
  TBPG_002032 [EGE50728.1]
  TBPG_000987 [EGE49715.1]
GT89
  TBPG_003968 [EGE52576.1]
GT119
  TBPG_002007 [EGE50704.1]
  TBPG_000021 [EGE52711.1]
GTnc
  TBPG_001367 [EGE50088.1]
  TBPG_002557 [EGE51220.1]
CE1
  TBPG_001712 [EGE50422.1]
  TBPG_000135 [EGE52821.1]
  TBPG_003966 [EGE52574.1]
  TBPG_003967 [EGE52575.1]
CE4
  TBPG_002958 [EGE51610.1]
CE5
  TBPG_003880 (fragment) [EGE52497.1]
  TBPG_001821 [EGE50527.1]
  TBPG_003599 [EGE52231.1]
  TBPG_002156 [EGE50845.1]
  TBPG_003879 (fragment) [EGE52496.1]
  TBPG_003600 [EGE52232.1]
CE9
  TBPG_003475 [EGE52106.1]
CE14
  TBPG_000999 [EGE49727.1]
  TBPG_002974 [EGE51626.1]
CBM2
  TBPG_001825 [EGE50531.1]
CBM13
  TBPG_001255 [EGE49973.1]
CBM48+GH13
  TBPG_001404 [EGE50123.1]
  TBPG_001406 [EGE50125.1]
  TBPG_001160 [EGE49882.1]
CBM50+CBM50+CBM50
  TBPG_001116 [EGE49842.1]